Organism: Sphingobacterium wenxiniae. Proteins placed by automatic annotation (unreviewed entries).

Member: dTDP-4-dehydrorhamnose 3,5-epimerase (EC 5.1.3.13). Genes: SAMN05660206_10833 (A0A1I6U7D9)
  dTDP-4-dehydro-6-deoxy-alpha-D-glucose = dTDP-4-dehydro-beta-L-rhamnose [RHEA:16969]
Member: dTDP-4-dehydrorhamnose reductase (EC 1.1.1.133). Genes: SAMN05660206_10834 (A0A1I6U796), SAMN05660206_11450 (A0A1I6VJ32)
  dTDP-beta-L-rhamnose + NADP(+) = dTDP-4-dehydro-beta-L-rhamnose + NADPH + H(+) [RHEA:21796]

Pathway: dTDP-L-rhamnose biosynthesis (carbohydrate biosynthesis) in Sphingobacterium wenxiniae.
